MapMan bin: Lipid metabolism > galactolipid and sulfolipid biosynthesis > digalactosyldiacylglycerol synthase (DGD)
Species: Brassica oleracea
Database: MapMan bin assignment (PLAZA 5.0)
Identifier: 5.3.3
Parent bin: Lipid metabolism > galactolipid and sulfolipid biosynthesis

Genes assigned to this bin (2):
- BolC5t34288H
- BolC9t52981H
